Organism: Aestuariivirga litoralis. Proteins placed by automatic annotation (unreviewed entries).

Sub-pathway: carbamoyl phosphate from L-arginine
Step 1 of 2: arginine deiminase (EC 3.5.3.6). Genes: arcA (DK847_06010, A0A2W2BP86)
  L-arginine + H2O = L-citrulline + NH4(+) [RHEA:19597]

Pathway: L-arginine degradation via ADI pathway (amino-acid degradation) in Aestuariivirga litoralis.
